# RNA processing > RNA modification > dihydrouridylation

Organism: Lupinus albus
Source: MapMan bin assignment (PLAZA 5.0)

RNA processing > RNA modification > dihydrouridylation > tRNA dihydrouridine synthase (5):
- Lalb_Chr01g0000361
- Lalb_Chr05g0226241
- Lalb_Chr05g0228901
- Lalb_Chr11g0061291
- Lalb_Chr25g0282971

Identifier: 16.5.4
Parent bin: RNA processing > RNA modification
Child terms with annotated genes: RNA processing > RNA modification > dihydrouridylation > tRNA dihydrouridine synthase (5)
